Drought escape (DE) via ABA-dependent pathway

Organism: Vigna unguiculata
Source: Plant Reactome R-VUN-9928995

Inferred computationally, by protein orthology, from the curated rice pathway; names of forms and residue numbers follow that pathway's proteins.

Part of: Mild drought

Steps (the source gives no order; links and order are inferred where one step's product is used by another):

Step 1: Expression of bZIP23 (ABA-dependent)
Outputs: Homologues of OsAREB8
Takes place in: nucleoplasm
Activated by: ABA
Where:
  Homologues of OsAREB8 = any of Vigun09g237900.v1.2, Vigun03g187300.v1.2
  ABA = (+)-abscisate
Followed by: step 2

Step 2: Expression of TOC1 (ABA-dependent)
Outputs: Homologues of TOC1
Takes place in: nucleoplasm
Activated by: Homologues of OsAREB8
Where:
  Homologues of TOC1 = any of Vigun03g337800.v1.2, Vigun09g076300.v1.2

Step 3: Expression of Ehd2 (ABA-dependent)
Outputs: Homologues of Ehd2
Takes place in: nucleoplasm
Where:
  Homologues of Ehd2 = any of Vigun01g137200.v1.2, Vigun07g106600.v1.2

Step 4: Expression of PhyB (ABA-dependent)
Outputs: Vigun06g129900.v1.2
Takes place in: nucleoplasm
Inhibited by: ABA

Genes (7): Vigun01g137200.v1.2, Vigun03g187300.v1.2, Vigun03g337800.v1.2, Vigun06g129900.v1.2, Vigun07g106600.v1.2, Vigun09g076300.v1.2, Vigun09g237900.v1.2